Organism: Punica granatum
Source: MapMan bin assignment (PLAZA 5.0)

Genes assigned to this bin (1):
- PGR004G0240

MapMan bin: Cell cycle organisation > organelle division > plastid division > peptidoglycan system > UDP-N-acetylmuramic acid formation > enzyme MurB
Identifier: 13.6.1.8.1.2
Parent bin: Cell cycle organisation > organelle division > plastid division > peptidoglycan system > UDP-N-acetylmuramic acid formation
